Heparin biosynthesis in Scytalopus superciliaris

Class: Glycan metabolism. Proteins placed by automatic annotation (unreviewed entries).

Member: heparosan-N-sulfate-glucuronate 5-epimerase (EC 5.1.3.17). Genes: Glce (SCYSUP_R05943, A0A7L1YT87)
  [heparosan-N-sulfate](n) = [heparan-N-sulfate](n) [RHEA:20197]
Member: [heparan sulfate]-glucosamine N-sulfotransferase (EC 2.8.2.8). Genes: Ndst1 (SCYSUP_R11327, A0A7L1YGL8)
  alpha-D-glucosaminyl-[heparan sulfate](n) + 3'-phosphoadenylyl sulfate = N-sulfo-alpha-D-glucosaminyl-[heparan sulfate](n) + adenosine 3',5'-bisphosphate + 2 H(+) [RHEA:21980]
Other members. Genes: Ndst4 (SCYSUP_R00602, A0A7L1YMK0), Ndst2 (SCYSUP_R13564, A0A7L1YXP7)
